Carbapenem biosynthesis - Couchioplanes caeruleus
KEGG pathway ccaz00332
Organism: Couchioplanes caeruleus (Prokaryotes > Bacteria > Actinomycetota > Couchioplanes)
The steps and any description are KEGG's general ones. This genome's genes are matched to them by orthology.
Class: Metabolism > Biosynthesis of other secondary metabolites

Reactions
* L-Glutamate => L-Glutamyl 5-phosphate. ATP + L-Glutamate <=> ADP + L-Glutamyl 5-phosphate (R00239, EC 2.7.2.11). Catalysed by glutamate 5-kinase: proB (COUCH_35605).
